# Solute transport > carrier-mediated transport > MFS superfamily > SP family > monosaccharide transporter (AZT)

Organism: Asparagus officinalis
Source: MapMan bin assignment (PLAZA 5.0)

Genes assigned to this bin (3):
- evm.TU.AsparagusV1_10.1796.V1.1
- evm.TU.AsparagusV1_04.413.V1.1
- evm.TU.AsparagusV1_01.1031.V1.1

Identifier: 24.2.2.1.4
Parent bin: Solute transport > carrier-mediated transport > MFS superfamily > SP family
